Organism: Paenimyroides tangerinum. Proteins placed by automatic annotation (unreviewed entries).

Sub-pathway: pyridoxine 5'-phosphate from D-erythrose 4-phosphate
Step 3 of 5: phosphoserine transaminase (EC 2.6.1.52). Genes: serC (EG240_05620, A0A3P3W9U6)
  O-phospho-L-serine + 2-oxoglutarate = 3-phosphooxypyruvate + L-glutamate [RHEA:14329]
  4-(phosphooxy)-L-threonine + 2-oxoglutarate = (R)-3-hydroxy-2-oxo-4-phosphooxybutanoate + L-glutamate [RHEA:16573]
Step 5 of 5: pyridoxine 5'-phosphate synthase (EC 2.6.99.2). Genes: pdxJ (EG240_10380, A0A3P3W8J1)
  3-amino-2-oxopropyl phosphate + 1-deoxy-D-xylulose 5-phosphate = pyridoxine 5'-phosphate + phosphate + 2 H2O + H(+) [RHEA:15265]

Pathway: pyridoxine 5'-phosphate biosynthesis (cofactor biosynthesis) in Paenimyroides tangerinum.
